Cell cycle organisation > DNA replication > initiation > GINS DNA replication fork maintenance complex > component PSF2
Vanilla planifolia, MapMan bin assignment (PLAZA 5.0)

Identifier: 13.2.2.5.2
Parent bin: Cell cycle organisation > DNA replication > initiation > GINS DNA replication fork maintenance complex

Genes assigned to this bin (1):
- HPP92_027375
